Fluorobenzoate degradation - Methanoculleus chikugoensis
KEGG pathway mchk00364
Organism: Methanoculleus chikugoensis (Prokaryotes > Archaea > Methanobacteriota > Methanoculleus)
Projected from a reference pathway through KEGG orthologs, so not all of it need apply to this organism.
Only part of this genome's gene assignments is listed here.
Class: Metabolism > Xenobiotics biodegradation and metabolism

## Reactions
- 5-Fluoromuconolactone => 2-Maleylacetate. 5-Fluoromuconolactone + H2O <=> 2-Maleylacetate + Hydrofluoric acid (R08120, EC 3.1.1.45). Catalysed by carboxymethylenebutenolidase: MchiMG62_10410.
- 4-Fluoromuconolactone => 2-Maleylacetate. 4-Fluoromuconolactone + H2O <=> 2-Maleylacetate + Hydrofluoric acid (R08121, EC 3.1.1.45). Catalysed by carboxymethylenebutenolidase: MchiMG62_10410.
